L-proline biosynthesis in Sparus aurata

Class: Amino-acid biosynthesis. Proteins placed by automatic annotation (unreviewed entries).

Sub-pathway: L-glutamate 5-semialdehyde from L-glutamate
Step 2 of 2: glutamate-5-semialdehyde dehydrogenase (EC 1.2.1.41); glutamate 5-kinase (EC 2.7.2.11). Genes: ALDH18A1 (A0A671WVP4), aldh18a1 (A0A671Y7F4)
  L-glutamate 5-semialdehyde + phosphate + NADP(+) = L-glutamyl 5-phosphate + NADPH + H(+) [RHEA:19541]
  L-glutamate + ATP = L-glutamyl 5-phosphate + ADP [RHEA:14877]

Sub-pathway: L-glutamate 5-semialdehyde from L-ornithine
Step 1 of 1: ornithine aminotransferase (EC 2.6.1.13). Genes: oat (A0A671Y449)
  a 2-oxocarboxylate + L-ornithine = L-glutamate 5-semialdehyde + an L-alpha-amino acid [RHEA:13877]
  L-ornithine + 2-oxoglutarate = L-glutamate 5-semialdehyde + L-glutamate [RHEA:25160]
Step 1 of 1: ornithine aminotransferase (EC 2.6.1.13). Genes: oat (A0A671Y5D7)
  L-ornithine + 2-oxoglutarate = L-glutamate 5-semialdehyde + L-glutamate [RHEA:25160]

Sub-pathway: L-proline from L-glutamate 5-semialdehyde
Step 1 of 1: pyrroline-5-carboxylate reductase (EC 1.5.1.2). Genes: pycr1b (A0A671TJT7)
  L-proline + NAD(+) = (S)-1-pyrroline-5-carboxylate + NADH + 2 H(+) [RHEA:14105]
  L-proline + NADP(+) = (S)-1-pyrroline-5-carboxylate + NADPH + 2 H(+) [RHEA:14109]
Step 1 of 1: pyrroline-5-carboxylate reductase (EC 1.5.1.2). Genes: pycr1b (A0A671TJH5), pycr3 (A0A671VRI8), pycr1a (A0A671YRW2)
  L-proline + NADP(+) = (S)-1-pyrroline-5-carboxylate + NADPH + 2 H(+) [RHEA:14109]
  L-proline + NAD(+) = (S)-1-pyrroline-5-carboxylate + NADH + 2 H(+) [RHEA:14105]
